Organism: Arabidopsis thaliana
Source: MapMan bin assignment (PLAZA 5.0)

Genes assigned to this bin (1):
- ERD1 (Clp ATPase)

MapMan bin: Protein homeostasis > proteolysis > serine-type peptidase activities > chloroplast Clp-type protease complex > chaperone component ClpD
Identifier: 19.4.2.9.5
Parent bin: Protein homeostasis > proteolysis > serine-type peptidase activities > chloroplast Clp-type protease complex
